Organism: Mus musculus
Source: Rat Genome Database disease ontology annotations
Evidence codes: ISO sequence orthology

Genes annotated directly (1):
- Krt74 (keratin 74): ISO from ClinVar; ISO from OMIM

Disease: autosomal dominant woolly hair
A familial woolly hair syndrome that has material basis in heterozygous mutation in the KRT74 gene on chromosome 12q13.13.
Identifier: DOID:0111573
Synonyms: ADWH
Parent terms: is a autosomal dominant disease; is a familial woolly hair syndrome
